Organism: Solanum tuberosum
Source: PlantRegMap
Method: promoter scan with the factor's binding motif, no further support

Genes with the motif in their promoter (503):
an34, PGSC0003DMG400000075, PGSC0003DMG400000231, PGSC0003DMG400000348, PGSC0003DMG400000359, PGSC0003DMG400000397, PGSC0003DMG400000398, PGSC0003DMG400000433, PGSC0003DMG400000580, PGSC0003DMG400000584, PGSC0003DMG400000672, PGSC0003DMG400000713, PGSC0003DMG400000886, PGSC0003DMG400000887, PGSC0003DMG400000988, PGSC0003DMG400000998, PGSC0003DMG400001059, PGSC0003DMG400001065, PGSC0003DMG400001079, PGSC0003DMG400001080, PGSC0003DMG400001104, PGSC0003DMG400001142, PGSC0003DMG400001221, PGSC0003DMG400001256, PGSC0003DMG400001327,
PGSC0003DMG400001392, PGSC0003DMG400001418, PGSC0003DMG400001547, PGSC0003DMG400001598, PGSC0003DMG400001700, PGSC0003DMG400001723, PGSC0003DMG400001834, PGSC0003DMG400002172, PGSC0003DMG400002350, PGSC0003DMG400002432, PGSC0003DMG400002519, PGSC0003DMG400002614, PGSC0003DMG400002756, PGSC0003DMG400002831, PGSC0003DMG400002998, PGSC0003DMG400003057, PGSC0003DMG400003144, PGSC0003DMG400003190, PGSC0003DMG400003229, PGSC0003DMG400003631, PGSC0003DMG400003765, PGSC0003DMG400003826, PGSC0003DMG400003867, PGSC0003DMG400003884, PGSC0003DMG400003990,
PGSC0003DMG400004303, PGSC0003DMG400004327, PGSC0003DMG400004328, PGSC0003DMG400004575, PGSC0003DMG400004628, PGSC0003DMG400004639, PGSC0003DMG400004648, PGSC0003DMG400004687, PGSC0003DMG400004697, PGSC0003DMG400004735, PGSC0003DMG400004786, PGSC0003DMG400004843, PGSC0003DMG400004853, PGSC0003DMG400004875, PGSC0003DMG400004885, PGSC0003DMG400004897, PGSC0003DMG400004920, PGSC0003DMG400005023, PGSC0003DMG400005307, PGSC0003DMG400005672, PGSC0003DMG400005752, PGSC0003DMG400005790, PGSC0003DMG400005802, PGSC0003DMG400005962, PGSC0003DMG400006015,
PGSC0003DMG400006129, PGSC0003DMG400006250, PGSC0003DMG400006295, PGSC0003DMG400006363, PGSC0003DMG400006412, PGSC0003DMG400006418, PGSC0003DMG400006498, PGSC0003DMG400006524, PGSC0003DMG400006592, PGSC0003DMG400006778, PGSC0003DMG400006780, PGSC0003DMG400006890, PGSC0003DMG400006904, PGSC0003DMG400007011, PGSC0003DMG400007054, PGSC0003DMG400007152, PGSC0003DMG400007286, PGSC0003DMG400007301, PGSC0003DMG400007339, PGSC0003DMG400007426, PGSC0003DMG400007525, PGSC0003DMG400007526, PGSC0003DMG400007527, PGSC0003DMG400007528, PGSC0003DMG400007643,
PGSC0003DMG400007708, PGSC0003DMG400007792, PGSC0003DMG400007820, PGSC0003DMG400007894, PGSC0003DMG400008059, PGSC0003DMG400008156, PGSC0003DMG400008243, PGSC0003DMG400008246, PGSC0003DMG400008571, PGSC0003DMG400008611, PGSC0003DMG400008628, PGSC0003DMG400008734, PGSC0003DMG400008831, PGSC0003DMG400008971, PGSC0003DMG400009051, PGSC0003DMG400009180, PGSC0003DMG400009192, PGSC0003DMG400009341, PGSC0003DMG400009402, PGSC0003DMG400009406, PGSC0003DMG400009576, PGSC0003DMG400009994, PGSC0003DMG400010065, PGSC0003DMG400010099, PGSC0003DMG400010122,
PGSC0003DMG400010351, PGSC0003DMG400010362, PGSC0003DMG400010462, PGSC0003DMG400010476, PGSC0003DMG400010857, PGSC0003DMG400010993, PGSC0003DMG400011169, PGSC0003DMG400011603, PGSC0003DMG400011933, PGSC0003DMG400012026, PGSC0003DMG400012175, PGSC0003DMG400012458, PGSC0003DMG400012480, PGSC0003DMG400012547, PGSC0003DMG400012823, PGSC0003DMG400012947, PGSC0003DMG400012990, PGSC0003DMG400013257, PGSC0003DMG400013390, PGSC0003DMG400013480, PGSC0003DMG400013492, PGSC0003DMG400013691, PGSC0003DMG400013741, PGSC0003DMG400013776, PGSC0003DMG400013859,
PGSC0003DMG400013881, PGSC0003DMG400014114, PGSC0003DMG400014214, PGSC0003DMG400014321, PGSC0003DMG400014385, PGSC0003DMG400014501, PGSC0003DMG400014548, PGSC0003DMG400014558, PGSC0003DMG400014766, PGSC0003DMG400014811, PGSC0003DMG400014840, PGSC0003DMG400014964, PGSC0003DMG400014967, PGSC0003DMG400015058, PGSC0003DMG400015150, PGSC0003DMG400015249, PGSC0003DMG400015286, PGSC0003DMG400015337, PGSC0003DMG400015364, PGSC0003DMG400015369, PGSC0003DMG400015502, PGSC0003DMG400015596, PGSC0003DMG400015616, PGSC0003DMG400015802, PGSC0003DMG400015869,
PGSC0003DMG400015916, PGSC0003DMG400015950, PGSC0003DMG400016190, PGSC0003DMG400016268, PGSC0003DMG400016312, PGSC0003DMG400016358, PGSC0003DMG400016485, PGSC0003DMG400016517, PGSC0003DMG400016666, PGSC0003DMG400016814, PGSC0003DMG400016918, PGSC0003DMG400017008, PGSC0003DMG400017156, PGSC0003DMG400017158, PGSC0003DMG400017224, PGSC0003DMG400017287, PGSC0003DMG400017312, PGSC0003DMG400017321, PGSC0003DMG400017323, PGSC0003DMG400017452, PGSC0003DMG400017482, PGSC0003DMG400017573, PGSC0003DMG400017634, PGSC0003DMG400017926, PGSC0003DMG400018148,
PGSC0003DMG400018181, PGSC0003DMG400018234, PGSC0003DMG400018300, PGSC0003DMG400018314, PGSC0003DMG400018359, PGSC0003DMG400018623, PGSC0003DMG400018670, PGSC0003DMG400018774, PGSC0003DMG400018853, PGSC0003DMG400018919, PGSC0003DMG400019127, PGSC0003DMG400019131, PGSC0003DMG400019169, PGSC0003DMG400019275, PGSC0003DMG400019323, PGSC0003DMG400019329, PGSC0003DMG400019333, PGSC0003DMG400019397, PGSC0003DMG400019404, PGSC0003DMG400019432, PGSC0003DMG400019482, PGSC0003DMG400019540, PGSC0003DMG400019583, PGSC0003DMG400019595, PGSC0003DMG400019639,
PGSC0003DMG400019676, PGSC0003DMG400019714, PGSC0003DMG400019971, PGSC0003DMG400019975, PGSC0003DMG400020196, PGSC0003DMG400020234, PGSC0003DMG400020251, PGSC0003DMG400020340, PGSC0003DMG400020372, PGSC0003DMG400020413, PGSC0003DMG400020452, PGSC0003DMG400020507, PGSC0003DMG400020512, PGSC0003DMG400020618, PGSC0003DMG400020762, PGSC0003DMG400020781, PGSC0003DMG400021034, PGSC0003DMG400021119, PGSC0003DMG400021189, PGSC0003DMG400021256, PGSC0003DMG400021291, PGSC0003DMG400021346, PGSC0003DMG400021396, PGSC0003DMG400021427, PGSC0003DMG400021454,
PGSC0003DMG400021562, PGSC0003DMG400021678, PGSC0003DMG400021710, PGSC0003DMG400021740, PGSC0003DMG400021785, PGSC0003DMG400021787, PGSC0003DMG400021795, PGSC0003DMG400021806, PGSC0003DMG400021814, PGSC0003DMG400022135, PGSC0003DMG400022160, PGSC0003DMG400022220, PGSC0003DMG400022234, PGSC0003DMG400022267, PGSC0003DMG400022302, PGSC0003DMG400022319, PGSC0003DMG400022423, PGSC0003DMG400022433, PGSC0003DMG400022493, PGSC0003DMG400022496, PGSC0003DMG400022543, PGSC0003DMG400022649, PGSC0003DMG400022742, PGSC0003DMG400022743, PGSC0003DMG400022815,
PGSC0003DMG400022843, PGSC0003DMG400022989, PGSC0003DMG400023030, PGSC0003DMG400023059, PGSC0003DMG400023115, PGSC0003DMG400023189, PGSC0003DMG400023604, PGSC0003DMG400023660, PGSC0003DMG400024113, PGSC0003DMG400024207, PGSC0003DMG400024269, PGSC0003DMG400024372, PGSC0003DMG400024612, PGSC0003DMG400024631, PGSC0003DMG400024697, PGSC0003DMG400024813, PGSC0003DMG400025093, PGSC0003DMG400025115, PGSC0003DMG400025132, PGSC0003DMG400025205, PGSC0003DMG400025299, PGSC0003DMG400025313, PGSC0003DMG400025465, PGSC0003DMG400025787, PGSC0003DMG400025866,
PGSC0003DMG400025910, PGSC0003DMG400025954, PGSC0003DMG400025980, PGSC0003DMG400026030, PGSC0003DMG400026077, PGSC0003DMG400026239, PGSC0003DMG400026362, PGSC0003DMG400026429, PGSC0003DMG400026449, PGSC0003DMG400026473, PGSC0003DMG400026526, PGSC0003DMG400026995, PGSC0003DMG400027019, PGSC0003DMG400027129, PGSC0003DMG400027240, PGSC0003DMG400027246, PGSC0003DMG400027263, PGSC0003DMG400027327, PGSC0003DMG400027360, PGSC0003DMG400027540, PGSC0003DMG400027893, PGSC0003DMG400027958, PGSC0003DMG400028006, PGSC0003DMG400028254, PGSC0003DMG400028344,
PGSC0003DMG400028435, PGSC0003DMG400028660, PGSC0003DMG400028672, PGSC0003DMG400028695, PGSC0003DMG400028725, PGSC0003DMG400029030, PGSC0003DMG400029156, PGSC0003DMG400029171, PGSC0003DMG400029256, PGSC0003DMG400029265, PGSC0003DMG400029301, PGSC0003DMG400029320, PGSC0003DMG400029329, PGSC0003DMG400029371, PGSC0003DMG400029378, PGSC0003DMG400029386, PGSC0003DMG400029390, PGSC0003DMG400029523, PGSC0003DMG400029557, PGSC0003DMG400029646, PGSC0003DMG400029926, PGSC0003DMG400030029, PGSC0003DMG400030038, PGSC0003DMG400030362, PGSC0003DMG400030374,
PGSC0003DMG400030483, PGSC0003DMG400030518, PGSC0003DMG400030519, PGSC0003DMG400030542, PGSC0003DMG400030598, PGSC0003DMG400030610, PGSC0003DMG400030706, PGSC0003DMG400030981, PGSC0003DMG400031071, PGSC0003DMG400031084, PGSC0003DMG400031348, PGSC0003DMG400031376, PGSC0003DMG400031461, PGSC0003DMG400031834, PGSC0003DMG400031840, PGSC0003DMG400031861, PGSC0003DMG400032093, PGSC0003DMG400032204, PGSC0003DMG400032250, PGSC0003DMG400032259, PGSC0003DMG400032542, PGSC0003DMG400033087, PGSC0003DMG400033107, PGSC0003DMG400033118, PGSC0003DMG400033129,
PGSC0003DMG400033138, PGSC0003DMG400033881, PGSC0003DMG400033903, PGSC0003DMG400034380, PGSC0003DMG400034404, PGSC0003DMG400034534, PGSC0003DMG400034584, PGSC0003DMG400034652, PGSC0003DMG400034798, PGSC0003DMG400034914, PGSC0003DMG400035173, PGSC0003DMG400035306, PGSC0003DMG400035697, PGSC0003DMG400035836, PGSC0003DMG400035948, PGSC0003DMG400036283, PGSC0003DMG400036433, PGSC0003DMG400036976, PGSC0003DMG400037047, PGSC0003DMG400037051, PGSC0003DMG400037215, PGSC0003DMG400037390, PGSC0003DMG400037630, PGSC0003DMG400037663, PGSC0003DMG400037703,
PGSC0003DMG400037778, PGSC0003DMG400037815, PGSC0003DMG400037864, PGSC0003DMG400038090, PGSC0003DMG400038355, PGSC0003DMG400038438, PGSC0003DMG400038819, PGSC0003DMG400038935, PGSC0003DMG400038963, PGSC0003DMG400039039, PGSC0003DMG400039576, PGSC0003DMG400039877, PGSC0003DMG400039896, PGSC0003DMG400040052, PGSC0003DMG400040376, PGSC0003DMG400040402, PGSC0003DMG400040421, PGSC0003DMG400040434, PGSC0003DMG400040547, PGSC0003DMG400040734, PGSC0003DMG400040752, PGSC0003DMG400040841, PGSC0003DMG400041444, PGSC0003DMG400041530, PGSC0003DMG400041548,
PGSC0003DMG400041717, PGSC0003DMG400041782, PGSC0003DMG400041878, PGSC0003DMG400041968, PGSC0003DMG400042113, PGSC0003DMG400042114, PGSC0003DMG400042220, PGSC0003DMG400042229, PGSC0003DMG400042356, PGSC0003DMG400042733, PGSC0003DMG400043185, PGSC0003DMG400043190, PGSC0003DMG400043334, PGSC0003DMG400043374, PGSC0003DMG400043553, PGSC0003DMG400043600, PGSC0003DMG400043676, PGSC0003DMG400044135, PGSC0003DMG400044188, PGSC0003DMG400044622, PGSC0003DMG400044761, PGSC0003DMG400044973, PGSC0003DMG400045169, PGSC0003DMG400045625, PGSC0003DMG400045926,
PGSC0003DMG400045983, PGSC0003DMG400046113, PGSC0003DMG400046181, PGSC0003DMG400046183, PGSC0003DMG400046525, PGSC0003DMG400046551, PGSC0003DMG400046635, PGSC0003DMG400046680, PGSC0003DMG400046996, PGSC0003DMG400047213, PGSC0003DMG401002119, PGSC0003DMG401002229, PGSC0003DMG401005679, PGSC0003DMG401006783, PGSC0003DMG401009490, PGSC0003DMG401010026, PGSC0003DMG401011656, PGSC0003DMG401011794, PGSC0003DMG401012062, PGSC0003DMG401014659, PGSC0003DMG401014805, PGSC0003DMG401015537, PGSC0003DMG401015901, PGSC0003DMG401018219, PGSC0003DMG401022631,
PGSC0003DMG401023433, PGSC0003DMG401024183, PGSC0003DMG401025150, PGSC0003DMG401026202, PGSC0003DMG401026661, PGSC0003DMG401028457, PGSC0003DMG401029567, PGSC0003DMG402005658, PGSC0003DMG402006007, PGSC0003DMG402008657, PGSC0003DMG402009389, PGSC0003DMG402010991, PGSC0003DMG402012883, PGSC0003DMG402015315, PGSC0003DMG402018864, PGSC0003DMG402020055, PGSC0003DMG402022215, PGSC0003DMG402023438, PGSC0003DMG402023562, PGSC0003DMG402024041, PGSC0003DMG402026624, PGSC0003DMG402028457, PGSC0003DMG402028626, PGSC0003DMG402028834, PGSC0003DMG402030137,
PGSC0003DMG402031322, PGSC0003DMG403007406, PGSC0003DMG403010822

Regulon: PGSC0003DMG400021459 targets
